One subsystem of EMBL GEMs Francisella philomiragia subsp philomiragia ATCC 25017, a genome-scale metabolic model of Francisella philomiragia subsp philomiragia ATCC 25017: 43 reactions and 25 genes.
The model file names no subsystems; reactions are grouped by the subsystem or pathway that their identifiers have in BiGG, VMH, KEGG or MetaCyc, so a group may be only a fragment of its pathway.

1. 2 Phosphoglycolate transport inout via proton symport
   H+ [extracellular space] + 2-Phosphoglycolate [extracellular space] ⇌ 2-Phosphoglycolate [cytosol] + H+ [cytosol]

2. Adenosine transport in via proton symport
   Adenosine [extracellular space] + H+ [extracellular space] → Adenosine [cytosol] + H+ [cytosol]
   Genes: IMS64_RS08165

3. L-arabinose transport via proton symport
   L-Arabinose [extracellular space] + H+ [extracellular space] ⇌ L-Arabinose [cytosol] + H+ [cytosol]
   Genes: WP_004287852.1 or WP_012280607.1

4. Cytidine transport in via proton symport
   Cytidine [extracellular space] + H+ [extracellular space] → Cytidine [cytosol] + H+ [cytosol]
   Genes: IMS64_RS08165

5. D-alanine transport via proton symport
   D-Alanine [extracellular space] + H+ [extracellular space] ⇌ D-Alanine [cytosol] + H+ [cytosol]

6. Iron (II) transport via ABC system
   ATP [cytosol] + H2O [cytosol] + Fe2+ [extracellular space] → ADP [cytosol] + Fe2+ [cytosol] + H+ [cytosol] + Phosphate [cytosol]
   Genes: WP_012280481.1 or WP_012280891.1

7. Folate transport via proton simport
   H+ [extracellular space] + Folate [extracellular space] ⇌ H+ [cytosol] + Folate [cytosol]

8. Fumarate reversible transport via symport
   Fumarate [extracellular space] + H+ [extracellular space] ⇌ Fumarate [cytosol] + H+ [cytosol]
   Genes: WP_012279717.1

9. Glucose-6-phosphate transport via phosphate antiport
   2 Phosphate [cytosol] + D-Glucose 6-phosphate [extracellular space] → D-Glucose 6-phosphate [cytosol] + 2 Phosphate [extracellular space]
   Genes: WP_012280300.1

10. D galactose transport in via proton symport
   D-Galactose [extracellular space] + H+ [extracellular space] → D-Galactose [cytosol] + H+ [cytosol]
   Genes: WP_004287852.1 or WP_012280607.1

11. D-galacturonate transport via proton symport, reversible
   D-Galacturonate [extracellular space] + H+ [extracellular space] ⇌ D-Galacturonate [cytosol] + H+ [cytosol]
   Genes: WP_012280401.1

12. D-glucuronate transport via proton symport, reversible
   D-Glucuronate [extracellular space] + H+ [extracellular space] ⇌ D-Glucuronate [cytosol] + H+ [cytosol]
   Genes: WP_012280401.1

13. L-glutamine transport via ABC system, EC 3.6.3.21
   ATP [cytosol] + H2O [cytosol] + L-Glutamine [extracellular space] → ADP [cytosol] + L-Glutamine [cytosol] + H+ [cytosol] + Phosphate [cytosol]

14. Na+/glutamate symport
   L-Glutamate [extracellular space] + Sodium [extracellular space] → L-Glutamate [cytosol] + Sodium [cytosol]
   Genes: WP_012279601.1

15. Glycerol 3 phosphate transport in via proton symport
   Glycerol 3-phosphate [extracellular space] + H+ [extracellular space] → Glycerol 3-phosphate [cytosol] + H+ [cytosol]
   Genes: IMS64_RS02890

16. Glycerol-3-phosphate : phosphate antiporter
   Phosphate [cytosol] + Glycerol 3-phosphate [extracellular space] → Glycerol 3-phosphate [cytosol] + Phosphate [extracellular space]
   Genes: IMS64_RS02890

17. Glycerol transport via uniport (facilitated diffusion)
   Glycerol [extracellular space] → Glycerol [cytosol]
   Genes: WP_012280426.1

18. Hexadecanoate transport via proton symport
   H+ [periplasm] + Hexadecanoate (n-C16:0) [periplasm] → H+ [cytosol] + Hexadecanoate (n-C16:0) [cytosol]
   Genes: WP_004287561.1

19. L histidine reversible transport via proton symport
   H+ [extracellular space] + L-Histidine [extracellular space] ⇌ H+ [cytosol] + L-Histidine [cytosol]
   Genes: WP_012279918.1

20. Inositol transport in via proton symport
   H+ [extracellular space] + Myo-Inositol [extracellular space] ⇌ H+ [cytosol] + Myo-Inositol [cytosol]
   Genes: WP_012280607.1

21. Potassium transport via uniport (facilitated diffusion)
   Potassium [extracellular space] → Potassium [cytosol]
   Genes: WP_012280028.1

22. L lysine transport out via proton antiport reversible
   L-Lysine [cytosol] + H+ [extracellular space] → H+ [cytosol] + L-Lysine [extracellular space]
   Genes: WP_012280653.1

23. L malate reversible transport via proton symport
   H+ [extracellular space] + L-Malate [extracellular space] ⇌ H+ [cytosol] + L-Malate [cytosol]
   Genes: WP_012279717.1

24. Maltose transport via ABC system, EC 3.6.3.19
   ATP [cytosol] + H2O [cytosol] + Maltose [extracellular space] → ADP [cytosol] + H+ [cytosol] + Maltose [cytosol] + Phosphate [cytosol]

25. Maltotriose transport via ABC system, EC 3.6.3
   ATP [cytosol] + H2O [cytosol] + Maltotriose [extracellular space] → ADP [cytosol] + H+ [cytosol] + Maltotriose [cytosol] + Phosphate [cytosol]

26. Nickel transport via ABC system, EC 3.6.3.24
   ATP [cytosol] + H2O [cytosol] + Nickel [extracellular space] → ADP [cytosol] + H+ [cytosol] + Nickel [cytosol] + Phosphate [cytosol]
   Genes: WP_012280245.1

27. Nitrite transport in via proton symport, reversible
   H+ [extracellular space] + Nitrite [extracellular space] ⇌ H+ [cytosol] + Nitrite [cytosol]

28. O-antigen unit (O5) translocase
   H+ [periplasm] + Undecaprenyl diphosphate galactose-rhamnose-mannose-abequose-acetyl [cytosol] → H+ [cytosol] + Undecaprenyl diphosphate galactose-rhamnose-mannose-abequose-acetyl [periplasm]

29. O-antigen unit (O5) translocase
   Undecaprenyl diphosphate galactose-rhamnose-mannose-abequose-acetyl [periplasm] → Undecaprenyl diphosphate galactose-rhamnose-mannose-abequose-acetyl [extracellular space]

30. Octadecanoate transport via proton symport
   H+ [periplasm] + Octadecanoate (n-C18:0) [periplasm] → H+ [cytosol] + Octadecanoate (n-C18:0) [cytosol]
   Genes: WP_012279977.1

31. Octadecenoate transport via proton symport
   H+ [periplasm] + Octadecenoate (n-C18:1) [periplasm] → H+ [cytosol] + Octadecenoate (n-C18:1) [cytosol]
   Genes: WP_012279977.1

32. Pdima translocase
   Phthiocerol dimycocerosate A (Mtb) [cytosol] → Phthiocerol dimycocerosate A (Mtb) [extracellular space]

33. O Phospho L serine transport in via proton symport
   H+ [extracellular space] + O-Phospho-L-serine [extracellular space] ⇌ H+ [cytosol] + O-Phospho-L-serine [cytosol]

34. Putrescine transport via ABC system, EC 3.6.3.31
   ATP [cytosol] + H2O [cytosol] + Putrescine [extracellular space] → ADP [cytosol] + H+ [cytosol] + Phosphate [cytosol] + Putrescine [cytosol]
   Genes: IMS64_RS03155 and WP_012279684.1 and IMS64_RS03145 and WP_012279773.1

35. Raffinose transport in via proton symport
   H+ [extracellular space] + Raffinose [extracellular space] → H+ [cytosol] + Raffinose [cytosol]

36. L serine reversible transport via proton symport
   H+ [extracellular space] + L-Serine [extracellular space] ⇌ H+ [cytosol] + L-Serine [cytosol]
   Genes: WP_012280234.1 or IMS64_RS07895

37. Sulfate transport in via proton symport
   H+ [extracellular space] + Sulfate [extracellular space] → H+ [cytosol] + Sulfate [cytosol]
   Genes: WP_012279719.1

38. Sulfur diffusion
   Sulfur [extracellular space] ⇌ Sulfur [cytosol]
   Genes: none (spontaneous)

39. Thymidine transport in via proton symport
   H+ [extracellular space] + Thymidine [extracellular space] → H+ [cytosol] + Thymidine [cytosol]
   Genes: IMS64_RS08165

40. Thymine transport inout via proton symport
   H+ [extracellular space] + Thymine [extracellular space] ⇌ H+ [cytosol] + Thymine [cytosol]

41. L threonine reversible transport via proton symport
   H+ [extracellular space] + L-Threonine [extracellular space] ⇌ H+ [cytosol] + L-Threonine [cytosol]
   Genes: IMS64_RS07895

42. L tyrosine reversible transport via proton symport
   H+ [extracellular space] + L-Tyrosine [extracellular space] ⇌ H+ [cytosol] + L-Tyrosine [cytosol]
   Genes: WP_012280163.1

43. Urate permease
   H+ [extracellular space] + Urate [extracellular space] ⇌ H+ [cytosol] + Urate [cytosol]

Subsystem: Transport